One subsystem of AGORA2 Methanobrevibacter smithii ATCC 35061, a genome-scale metabolic model of Methanobrevibacter smithii ATCC 35061, version 2.01: 10 reactions and 11 genes.
Reactions are grouped by the subsystem they have in other AGORA2 strains.

- 5-amino-1-(5-phospho-D-ribosyl)imidazole + Water -> 4-Amino-5-hydroxymethyl-2-methylpyrimidine + glycolaldehyde + 0.5 O2 + hydrogenphosphate in the cytoplasm. 4-amino-5-hydroxymethyl-2-methylpyrimidine synthetase, encoded by peg.641 or peg.1382. MetaNetX MNXR80464.
- 4-Amino-5-hydroxymethyl-2-methylpyrimidine + ATP -> 4-Amino-2-methyl-5-phosphomethylpyrimidine + ADP + proton in the cytoplasm. hydroxymethylpyrimidine kinase (ATP) (EC 2.7.1.49), encoded by peg.292. MetaNetX MNXR2985.
- 4-Amino-2-methyl-5-phosphomethylpyrimidine + ATP -> 2-Methyl-4-amino-5-hydroxymethylpyrimidine diphosphate + ADP in the cytoplasm. phosphomethylpyrimidine kinase (EC 2.7.4.7), encoded by 420247.6.281_18.peg. MetaNetX MNXR69768.
- 2-Methyl-4-amino-5-hydroxymethylpyrimidine diphosphate + 4-Methyl-5-(2-phosphoethyl)-thiazole + proton -> Diphosphate + Thiamin monophosphate in the cytoplasm. thiamine-phosphate diphosphorylase (EC 2.5.1.3), encoded by peg.913. MetaNetX MNXR55960.
- ATP + Thiamin monophosphate -> ADP + Thiamine diphosphate in the cytoplasm. thiamine-phosphate kinase (EC 2.7.4.16), encoded by peg.1280.
- 2-Methyl-4-amino-5-hydroxymethylpyrimidine diphosphate + 4-Methyl-5-[2-(phosphonooxy)ethyl]-1,3-thiazole-2-carboxylate + 2 proton <-> Carbon dioxide + Diphosphate + Thiamin monophosphate in the cytoplasm. Thiamine-phosphate diphosphorylase, encoded by 420247.6.895_5.peg.
- 4-Methyl-5-(2-hydroxyethyl)-thiazole + ATP -> 4-Methyl-5-(2-phosphoethyl)-thiazole + ADP + proton in the cytoplasm. hydroxyethylthiazole kinase (EC 2.7.1.50), encoded by peg.912. MetaNetX MNXR2946.
- Adenylyl-[ThiS protein] + S-sulfanylcysteine-[IscS protein] + Nicotinamide adenine dinucleotide phosphate - reduced <-> AMP + HS-[IscS protein] + Nicotinamide adenine dinucleotide phosphate + Thiocarboxy-[ThiS protein] in the cytoplasm. tRNA uracil 4-sulfurtransferase, encoded by 420247.6.600_15.peg.
- ATP + L-cysteine + 1-deoxy-D-xylulose 5-phosphate + L-tyrosine -> 4-Hydroxy-benzyl alcohol + 4-Methyl-5-(2-phosphoethyl)-thiazole + L-alanine + AMP + Carbon dioxide + Water + proton + Diphosphate in the cytoplasm. thiazole phosphate synthesis, encoded by peg.267 and peg.613. MetaNetX MNXR69971.
- ATP + Thiamin -> ADP + proton + Thiamin monophosphate in the cytoplasm. thiamine kinase (EC 2.7.1.89), no gene assigned.

Subsystem: Thiamine metabolism